Organism: Populus alba x Populus glandulosa

Ligands in cell-cell communication lists:
- Pag.B03G000601.1.v3.1: listed by PlantPhoneDB; from orthologs

Receptor: Pag.B04G000315.1.v3.1